Organism: Zostera marina
Source: MapMan bin assignment (PLAZA 5.0)

ATPase component (1):
Zosma04g17170

Regulatory component (3):
Zosma01g37660, Zosma03g08840, Zosma03g08850

MapMan bin: Vesicle trafficking > endocytic trafficking > ESCRT-mediated sorting > VPS4-VTA1 ESCRT-disassembly complex
Identifier: 22.4.1.4
Parent bin: Vesicle trafficking > endocytic trafficking > ESCRT-mediated sorting
Child terms with annotated genes: Vesicle trafficking > endocytic trafficking > ESCRT-mediated sorting > VPS4-VTA1 ESCRT-disassembly complex > ATPase component VPS4/SKD1 (1); Vesicle trafficking > endocytic trafficking > ESCRT-mediated sorting > VPS4-VTA1 ESCRT-disassembly complex > regulatory component VTA1 (3)
